# Cyanoamino acid metabolism - Thalassotalea fonticola
KEGG pathway tft00460
Organism: Thalassotalea fonticola (Prokaryotes > Bacteria > other Gammaproteobacteria > Thalassotalea)
Derived from the reference map by orthology, which does not show that the pathway is active here.
Only part of this genome's gene assignments is listed here.
Class: Metabolism > Metabolism of other amino acids

Reactions
  3-Cyano-L-alanine => gamma-Glutamyl-beta-cyanoalanine. 3-Cyano-L-alanine + L-Glutamate <=> gamma-Glutamyl-beta-cyanoalanine + H2O (R03970, EC 2.3.2.2). Catalysed by gamma-glutamyltranspeptidase / glutathione hydrolase: ggt (RI844_04745), ggt (RI844_11465), ggt (RI844_17470).
  3-Aminopropiononitrile => gamma-Glutamyl-beta-aminopropiononitrile. 3-Aminopropiononitrile + L-Glutamate <=> gamma-Glutamyl-beta-aminopropiononitrile + H2O (R03971, EC 2.3.2.2). Catalysed by gamma-glutamyltranspeptidase / glutathione hydrolase: ggt.
  Dhurrin => (S)-4-Hydroxymandelonitrile. Dhurrin + H2O <=> (S)-4-Hydroxymandelonitrile + beta-D-Glucose (R10035, EC 3.2.1.21). Catalysed by beta-glucosidase: RI844_09430, RI844_17040; beta-glucosidase: RI844_18155.
  Glycine <=> L-Serine. 5,10-Methylenetetrahydrofolate + Glycine + H2O <=> Tetrahydrofolate + L-Serine (R00945, EC 2.1.2.1). Catalysed by glycine hydroxymethyltransferase: glyA (RI844_18845), glyA (RI844_18985).
  Prunasin => Mandelonitrile. Prunasin + H2O <=> Mandelonitrile + D-Glucose (R02558, EC 3.2.1.21). Catalysed by beta-glucosidase: RI844_09430, RI844_17040; beta-glucosidase: RI844_18155.
  Amygdalin => Prunasin. Prunasin + D-Glucose <=> Amygdalin + H2O (R02985, EC 3.2.1.21). Catalysed by beta-glucosidase: RI844_09430, RI844_17040; beta-glucosidase: RI844_18155.
  Lotaustralin => (2R)-2-Hydroxy-2-methylbutanenitrile. Lotaustralin + H2O <=> (2R)-2-Hydroxy-2-methylbutanenitrile + beta-D-Glucose (R10039, EC 3.2.1.21). Catalysed by beta-glucosidase: RI844_09430, RI844_17040; beta-glucosidase: RI844_18155.
  Linamarin => Acetone cyanohydrin. Linamarin + H2O <=> Acetone cyanohydrin + beta-D-Glucose (R10040, EC 3.2.1.21). Catalysed by beta-glucosidase: RI844_09430, RI844_17040; beta-glucosidase: RI844_18155.
